MapMan bin: Solute transport > primary active transport > V-type ATPase complex > membrane V0 subcomplex > subunit e
Species: Spirodela polyrhiza
Database: MapMan bin assignment (PLAZA 5.0)
Identifier: 24.1.1.1.4
Parent bin: Solute transport > primary active transport > V-type ATPase complex > membrane V0 subcomplex

Genes assigned to this bin (1):
- Spipo11G0053800
